Pathway: Tryptophan metabolism - Aotus nancymaae (Ma's night monkey)
KEGG pathway anan00380
Organism: Aotus nancymaae (Ma's night monkey) (Eukaryotes > Animals > Mammals > Primates)
Derived from the reference map by orthology, which does not show that the pathway is active here.
Class: Metabolism > Amino acid metabolism

Tryptophan metabolism, tryptophan => kynurenine => 2-aminomuconate (module M00038, complete in this genome)
1) L-Tryptophan => L-Formylkynurenine. L-Tryptophan + Oxygen <=> L-Formylkynurenine (R00678, EC 1.13.11.11, 1.13.11.52). Catalysed by tryptophan 2,3-dioxygenase: TDO2 (105714542); indoleamine 2,3-dioxygenase: IDO2 (105733495), IDO1 (105733580).
2) L-Formylkynurenine => L-Kynurenine. L-Formylkynurenine + H2O <=> Formate + L-Kynurenine (R01959, EC 3.5.1.9). Catalysed by arylformamidase: AFMID (105718066).
3) L-Kynurenine => 3-Hydroxy-L-kynurenine. L-Kynurenine + Oxygen + NADPH + H+ <=> 3-Hydroxy-L-kynurenine + NADP+ + H2O (R01960, EC 1.14.13.9). Catalysed by kynurenine 3-monooxygenase: KMO (105711121).
4) 3-Hydroxy-L-kynurenine => 3-Hydroxyanthranilate. 3-Hydroxy-L-kynurenine + H2O <=> 3-Hydroxyanthranilate + L-Alanine (R02668, EC 3.7.1.3). Catalysed by kynureninase: KYNU (105731607).
5) 3-Hydroxyanthranilate => 2-Amino-3-carboxymuconate semialdehyde. 3-Hydroxyanthranilate + Oxygen <=> 2-Amino-3-carboxymuconate semialdehyde (R02665, EC 1.13.11.6). Catalysed by 3-hydroxyanthranilate 3,4-dioxygenase: HAAO (105716073).
6) 2-Amino-3-carboxymuconate semialdehyde => 2-Aminomuconate semialdehyde. 2-Amino-3-carboxymuconate semialdehyde <=> 2-Aminomuconate semialdehyde + CO2 (R04323, EC 4.1.1.45). Catalysed by aminocarboxymuconate-semialdehyde decarboxylase: ACMSD (105728166).
7) 2-Aminomuconate semialdehyde => 2-Aminomuconate. 2-Aminomuconate semialdehyde + NAD+ + H2O <=> 2-Aminomuconate + H+ + NADH (R03889, EC 1.2.1.32). Catalysed by aminomuconate-semialdehyde dehydrogenase: ALDH8A1 (105732427).

Melatonin biosynthesis, animals, tryptophan => serotonin => melatonin (module M00037, complete in this genome)
1) L-Tryptophan => 5-Hydroxy-L-tryptophan. Tetrahydrobiopterin + L-Tryptophan + Oxygen <=> 5-Hydroxy-L-tryptophan + Dihydrobiopterin + H2O (R01814, EC 1.14.16.4). Catalysed by tryptophan 5-monooxygenase: TPH2 (105709404), TPH1 (105720204).
2) 5-Hydroxy-L-tryptophan => Serotonin. 5-Hydroxy-L-tryptophan <=> Serotonin + CO2 (R02701, EC 4.1.1.28). Catalysed by aromatic-L-amino-acid/L-tryptophan decarboxylase: DDC (105721740).
3) Serotonin => N-Acetylserotonin. Acetyl-CoA + Serotonin <=> CoA + N-Acetylserotonin (R02911, EC 2.3.1.87). Catalysed by arylalkylamine N-acetyltransferase: AANAT (105718303).
4) N-Acetylserotonin => Melatonin. S-Adenosyl-L-methionine + N-Acetylserotonin <=> S-Adenosyl-L-homocysteine + Melatonin (R03130, EC 2.1.1.4). Catalysed by acetylserotonin O-methyltransferase: ASMT (105730447).

Further reactions
L-Tryptophan => Tryptamine. L-Tryptophan <=> Tryptamine + CO2 (R00685, EC 4.1.1.105, 4.1.1.28). Catalysed by aromatic-L-amino-acid/L-tryptophan decarboxylase: DDC.
3-Hydroxyanthranilate => Cinnavalininate. 2 3-Hydroxyanthranilate + 4 Oxygen <=> Cinnavalininate + 2 Superoxide + 2 Hydrogen peroxide + 2 H+ (R02670, EC 1.11.1.6). Catalysed by catalase: CAT (105717268).
Indole-3-acetaldehyde => Indole-3-acetate. Indole-3-acetaldehyde + NAD+ + H2O <=> Indole-3-acetate + NADH + H+ (R02678, EC 1.2.1.3). Catalysed by aldehyde dehydrogenase (NAD+): ALDH2 (105728603), ALDH3A2 (105730705), ALDH1B1 (110566991); aldehyde dehydrogenase family 9 member A1: ALDH9A1 (105728501); aldehyde dehydrogenase family 7 member A1: 105712290, ALDH7A1 (105715808).
L-Tryptophan => Indolepyruvate. L-Tryptophan + H2O + Oxygen <=> Indolepyruvate + Ammonia + Hydrogen peroxide (R00677, EC 1.4.3.2). Catalysed by L-amino-acid oxidase: IL4I1 (105723189).
L-Formylkynurenine => Formylanthranilate. L-Formylkynurenine + H2O <=> Formylanthranilate + L-Alanine (R03936, EC 3.7.1.3). Catalysed by kynureninase: KYNU.
Formylanthranilate => Anthranilate. Formylanthranilate + H2O <=> Formate + Anthranilate (R00988, EC 3.5.1.9). Catalysed by arylformamidase: AFMID.
L-Kynurenine => Anthranilate. L-Kynurenine + H2O <=> Anthranilate + L-Alanine (R00987, EC 3.7.1.3). Catalysed by kynureninase: KYNU.
L-Kynurenine => 4-(2-Aminophenyl)-2,4-dioxobutanoate. L-Kynurenine + 2-Oxoglutarate <=> 4-(2-Aminophenyl)-2,4-dioxobutanoate + L-Glutamate (R01956, EC 2.6.1.7). Catalysed by kynurenine---oxoglutarate transaminase / cysteine-S-conjugate beta-lyase / glutamine---phenylpyruvate transaminase: KYAT1 (105721137), KYAT3 (105725671); kynurenine/2-aminoadipate aminotransferase: AADAT (105720609).
3-Hydroxy-L-kynurenine => 4-(2-Amino-3-hydroxyphenyl)-2,4-dioxobutanoate. 3-Hydroxy-L-kynurenine + 2-Oxoglutarate <=> 4-(2-Amino-3-hydroxyphenyl)-2,4-dioxobutanoate + L-Glutamate (R04171, EC 2.6.1.7). Catalysed by kynurenine---oxoglutarate transaminase / cysteine-S-conjugate beta-lyase / glutamine---phenylpyruvate transaminase: KYAT1, KYAT3; kynurenine/2-aminoadipate aminotransferase: AADAT.
3-Hydroxykynurenamine => 4,8-Dihydroxyquinoline. 3-Hydroxykynurenamine + Oxygen <=> 4,8-Dihydroxyquinoline + Ammonia + Hydrogen peroxide (R04907, EC 1.4.3.4). Catalysed by monoamine oxidase: MAOA (105714241), MAOB (105714277).
2-Oxoadipate => Glutaryl-CoA. 2-Oxoadipate + CoA + NAD+ <=> Glutaryl-CoA + CO2 + NADH + H+ (R01933, EC 1.2.1.-). Catalysed by dihydrolipoyl dehydrogenase: DLD (105719716); 2-oxoglutarate dehydrogenase E2 component (dihydrolipoamide succinyltransferase): DLST (105707280); 2-oxoadipate dehydrogenase E1 component: DHTKD1 (105710919).
Glutaryl-CoA => Crotonoyl-CoA. Glutaryl-CoA + Electron-transferring flavoprotein <=> Crotonoyl-CoA + Reduced electron-transferring flavoprotein + CO2 (R02488, EC 1.3.8.6). Catalysed by glutaryl-CoA dehydrogenase: GCDH (105705925).
Crotonoyl-CoA => (S)-3-Hydroxybutanoyl-CoA. (S)-3-Hydroxybutanoyl-CoA <=> Crotonoyl-CoA + H2O (R03026, EC 4.2.1.17). Catalysed by enoyl-CoA hydratase: ECHS1 (105732193); enoyl-CoA hydratase / 3-hydroxyacyl-CoA dehydrogenase / 3,2-trans-enoyl-CoA isomerase: EHHADH (105720908); enoyl-CoA hydratase / long-chain 3-hydroxyacyl-CoA dehydrogenase: HADHA (105706957), 105709061.
(S)-3-Hydroxybutanoyl-CoA => Acetoacetyl-CoA. (S)-3-Hydroxybutanoyl-CoA + NAD+ <=> Acetoacetyl-CoA + NADH + H+ (R01975, EC 1.1.1.35). Catalysed by 3-hydroxyacyl-CoA dehydrogenase: HADH (105706273); enoyl-CoA hydratase / 3-hydroxyacyl-CoA dehydrogenase / 3,2-trans-enoyl-CoA isomerase: EHHADH.
Acetoacetyl-CoA => Acetyl-CoA. 2 Acetyl-CoA <=> CoA + Acetoacetyl-CoA (R00238, EC 2.3.1.9). Catalysed by acetyl-CoA C-acetyltransferase: ACAT2 (105716566), ACAT1 (105732493).
5-Hydroxy-L-tryptophan => 5-Hydroxy-N-formylkynurenine. 5-Hydroxy-L-tryptophan + Oxygen <=> 5-Hydroxy-N-formylkynurenine (R02702, EC 1.13.11.52). Catalysed by indoleamine 2,3-dioxygenase: IDO2, IDO1.
5-Hydroxy-N-formylkynurenine => 5-Hydroxykynurenine. 5-Hydroxy-N-formylkynurenine + H2O <=> 5-Hydroxykynurenine + Formate (R04911, EC 3.5.1.9). Catalysed by arylformamidase: AFMID.
5-Hydroxykynurenine => 5-Hydroxykynurenamine. 5-Hydroxykynurenamine + CO2 <=> 5-Hydroxykynurenine (R04909, EC 4.1.1.28). Catalysed by aromatic-L-amino-acid/L-tryptophan decarboxylase: DDC.
5-Hydroxykynurenamine => 4,6-Dihydroxyquinoline. 5-Hydroxykynurenamine + H2O + Oxygen <=> 4,6-Dihydroxyquinoline + Ammonia + Hydrogen peroxide + H2O (R04908, EC 1.4.3.4). Catalysed by monoamine oxidase: MAOA, MAOB.
Serotonin => 5-Hydroxyindoleacetaldehyde. Serotonin + H2O + Oxygen <=> 5-Hydroxyindoleacetaldehyde + Ammonia + Hydrogen peroxide (R02908, EC 1.4.3.4). Catalysed by monoamine oxidase: MAOA, MAOB.
5-Hydroxyindoleacetaldehyde => 5-Hydroxyindoleacetate. 5-Hydroxyindoleacetaldehyde + NAD+ + H2O <=> 5-Hydroxyindoleacetate + H+ + NADH (R04903, EC 1.2.1.3). Catalysed by aldehyde dehydrogenase (NAD+): ALDH2, ALDH3A2, ALDH1B1; aldehyde dehydrogenase family 9 member A1: ALDH9A1; aldehyde dehydrogenase family 7 member A1: 105712290, ALDH7A1.
5-Hydroxyindoleacetate => 5-Methoxyindoleacetate. S-Adenosyl-L-methionine + 5-Hydroxyindoleacetate <=> S-Adenosyl-L-homocysteine + 5-Methoxyindoleacetate (R04905, EC 2.1.1.4). Catalysed by acetylserotonin O-methyltransferase: ASMT.
5-Hydroxyindoleacetaldehyde => 5-Hydroxyindoleacetate. 5-Hydroxyindoleacetaldehyde + Oxygen + H2O <=> 5-Hydroxyindoleacetate + Hydrogen peroxide (R04904, EC 1.2.3.1). Catalysed by aldehyde oxidase: 105731457, 135273577.
Serotonin => Formyl-5-hydroxykynurenamine. Serotonin + Oxygen <=> Formyl-5-hydroxykynurenamine (R02909, EC 1.13.11.52). Catalysed by indoleamine 2,3-dioxygenase: IDO2, IDO1.
Serotonin => N-Methylserotonin. S-Adenosyl-L-methionine + Serotonin <=> S-Adenosyl-L-homocysteine + N-Methylserotonin (R02910, EC 2.1.1.49). Catalysed by methyltransferase: INMT (105732855).
Melatonin => Formyl-N-acetyl-5-methoxykynurenamine. Melatonin + Oxygen <=> Formyl-N-acetyl-5-methoxykynurenamine (R03628, EC 1.13.11.52). Catalysed by indoleamine 2,3-dioxygenase: IDO2, IDO1.
Melatonin => 6-Hydroxymelatonin. Melatonin + [Reduced NADPH---hemoprotein reductase] + Oxygen <=> 6-Hydroxymelatonin + [Oxidized NADPH---hemoprotein reductase] + H2O (R03629, EC 1.14.14.1). Catalysed by cytochrome P450 family 1 subfamily B1: CYP1B1 (105733181).
Tryptamine => Indole-3-acetaldehyde. Tryptamine + H2O + Oxygen <=> Indole-3-acetaldehyde + Ammonia + Hydrogen peroxide (R02173, EC 1.4.3.22, 1.4.3.4). Catalysed by monoamine oxidase: MAOA, MAOB; diamine oxidase: AOC1 (105710757).
Tryptamine => N-Methyltryptamine. S-Adenosyl-L-methionine + Tryptamine <=> S-Adenosyl-L-homocysteine + N-Methyltryptamine (R02174, EC 2.1.1.49). Catalysed by methyltransferase: INMT.

Modules complete in this genome
Melatonin biosynthesis, animals, tryptophan => serotonin => melatonin (M00037)
Tryptophan metabolism, tryptophan => kynurenine => 2-aminomuconate (M00038)
NAD biosynthesis, tryptophan => quinolinate => NAD (M00912)
